Murein Biosynthesis in Gordonia hirsuta DSM 44140 NBRC 16056
Subsystem of EMBL GEMs Gordonia hirsuta DSM 44140 NBRC 16056, a genome-scale metabolic model of Gordonia hirsuta DSM 44140 NBRC 16056. It holds 3 reactions and 3 genes.
The model file names no subsystems; reactions are grouped by the subsystem or pathway that their identifiers have in BiGG, VMH, KEGG or MetaCyc, so a group may be only a fragment of its pathway.

reaction | equation | compartment | EC | gene rule | PMID
Murein polymerizing transglycosylase | 2 Undecaprenyl-diphospho-N-acetylmuramoyl-(N-acetylglucosamine)-L-ala-D-glu-meso-2,6-diaminopimeloyl-D-ala-D-ala [cytosol] → 2 H+ [cytosol] + 2 Undecaprenyl diphosphate [cytosol] + Two linked disacharide pentapeptide murein units (uncrosslinked, middle of chain) [periplasm] | several | - | WP_005943537.1 | -
Murein crosslinking transpeptidase 1A:(A2pm->D-ala) (periplasm) | Two linked disacharide pentapeptide murein units (uncrosslinked, middle of chain) → D-Alanine + Two disacharide linked murein units, pentapeptide crosslinked tetrapeptide (A2pm->D-ala) (middle of chain) | periplasm | - | WP_024332625.1 | -
Murein D,D-carboxypeptidase (murein5px4p) (periplasm) | H2O + Two disacharide linked murein units, pentapeptide crosslinked tetrapeptide (A2pm->D-ala) (middle of chain) → D-Alanine + Two disacharide linked murein units, tetrapeptide corsslinked tetrapeptide (A2pm->D-ala) (middle of chain) | periplasm | 3.4.16.4 | WP_005944002.1 | -

Genes: WP_024332625.1, WP_005944002.1, WP_005943537.1